S-adenosyl-L-methionine biosynthesis in Stanieria cyanosphaera PCC 7437

Class: Amino-acid biosynthesis. Proteins placed by automatic annotation (unreviewed entries).

Sub-pathway: S-adenosyl-L-methionine from L-methionine
Step 1 of 1: methionine adenosyltransferase (EC 2.5.1.6). Genes: metK (Sta7437_3990, K9Y0K9)
  L-methionine + ATP + H2O = S-adenosyl-L-methionine + phosphate + diphosphate [RHEA:21080]
